MapMan bin: Protein homeostasis > proteolysis
Species: Quercus lobata
Database: MapMan bin assignment (PLAZA 5.0)
Identifier: 19.4
Parent bin: Protein homeostasis
Child terms with annotated genes: Protein homeostasis > proteolysis > cysteine-type peptidase activities (56); Protein homeostasis > proteolysis > serine-type peptidase activities (227); Protein homeostasis > proteolysis > aspartic-type peptidase activities (139); Protein homeostasis > proteolysis > threonine-type peptidase activities (4); Protein homeostasis > proteolysis > metallopeptidase activities (95); Protein homeostasis > proteolysis > protease inhibitor activities (28)

Protein homeostasis > proteolysis > cysteine-type peptidase activities (56):
- BETA-VPE (beta vacuolar processing enzyme)
- CEP1 (Cysteine proteinases superfamily protein)
- LOC115949623 (vacuolar-processing enzyme alpha-isozyme-like)
- LOC115958950 (gamma-glutamyl peptidase 3-like)
- LOC115960209 (PPPDE putative thiol peptidase family protein)
- LOC115968249 (cysteine protease RD19A-like)
- LOC115968365 (thiol protease aleurain-like)
- LOC115968559 (cysteine protease XCP1-like)
- LOC115969011 (deSI-like protein At4g17486)
- LOC115969333 (cysteine proteinase RD21A-like)
- LOC115972077 (vacuolar-processing enzyme-like)
- LOC115974141 (probable cysteine protease RD21B)
- LOC115974415 (zingipain-2-like)
- LOC115974428 (cysteine proteinase 15A-like)
- LOC115974699 (cysteine protease XCP1-like)
- LOC115974883 (PPPDE thiol peptidase family protein)
- LOC115977030 (deSI-like protein At4g17486)
- LOC115979274 (vignain-like)
- LOC115982547 (Peptidase C15, pyroglutamyl peptidase I-like protein)
- LOC115983992 (ervatamin-B-like)
- LOC115984033 (zingipain-2-like)
- LOC115985422 (zingipain-2-like)
- LOC115988499 (zingipain-1-like)
- LOC115988880 (PPPDE putative thiol peptidase family protein)
- LOC115992398 (senescence-specific cysteine protease SAG39-like)
- LOC115992888 (vacuolar-processing enzyme-like)
- LOC115994042 (cysteine protease XCP1-like)
- LOC115994765 (cysteine proteinase1)
- LOC115995247 (vacuolar-processing enzyme-like)
- QL01p003675
- QL01p026787
- QL01p055654
- QL02p001601
- QL02p001614
- QL02p007742
- QL02p098685
- QL03p008823
- QL03p012966
- QL03p013013
- QL04p049631
- QL04p051098
- QL04p051257
- QL04p051314
- QL04p051395
- QL04p051498
- QL04p053303
- QL05p040675
- QL05p046184
- QL08p041376
- QL08p041481
- QL08p041514
- QL08p053902
- QL09p012968
- QL11p025732
- QL12p009873
- QL12p010560

Protein homeostasis > proteolysis > serine-type peptidase activities (227):
ARA12, BRS1, CLP2, CLPP3, CLPP5, DEG1, DEG15, DEG7, DEG8, DEG9, KOM, LOC115952265, LOC115952823, LOC115952980, LOC115953114, LOC115953451, LOC115953627, LOC115953653, LOC115953982, LOC115954969, LOC115955013, LOC115955209, LOC115955564, LOC115955567, LOC115955568,
LOC115955569, LOC115957474, LOC115957712, LOC115957735, LOC115958074, LOC115959229, LOC115960389, LOC115962488, LOC115963519, LOC115964100, LOC115964126, LOC115964201, LOC115965504, LOC115967188, LOC115967340, LOC115967711, LOC115967713, LOC115967714, LOC115968100, LOC115968266, LOC115968370, LOC115968757, LOC115968980, LOC115969101, LOC115969145,
LOC115969282, LOC115969450, LOC115969617, LOC115969752, LOC115970045, LOC115970487, LOC115970764, LOC115971554, LOC115973062, LOC115974228, LOC115974229, LOC115974416, LOC115974955, LOC115975157, LOC115975158, LOC115975722, LOC115975802, LOC115977294, LOC115977439, LOC115977440, LOC115977441, LOC115978113, LOC115978646, LOC115978858, LOC115979360,
LOC115979955, LOC115980245, LOC115980265, LOC115980326, LOC115980390, LOC115980686, LOC115980701, LOC115980715, LOC115981196, LOC115981707, LOC115981857, LOC115982108, LOC115982174, LOC115982607, LOC115983891, LOC115984967, LOC115986764, LOC115986902, LOC115987193, LOC115987490, LOC115987813, LOC115987943, LOC115987980, LOC115988010, LOC115988051,
LOC115990776, LOC115992206, LOC115992607, LOC115992860, LOC115992978, LOC115993093, LOC115995136, LOC115995292, LON2, QL01p001612, QL01p011746, QL01p012995, QL01p013031, QL01p013125, QL01p014379, QL01p014541, QL01p014544, QL01p014677, QL01p015467, QL01p015521, QL01p015524, QL01p028152, QL01p028167, QL01p049494, QL02p005901,
QL02p005915, QL02p005939, QL02p012414, QL02p025284, QL02p080864, QL02p093405, QL02p093445, QL02p093486, QL02p094118, QL02p103485, QL03p004924, QL03p013575, QL03p013604, QL03p013621, QL03p020996, QL03p021872, QL03p039928, QL03p039934, QL03p049773, QL03p064693, QL04p010254, QL04p010286, QL04p010303, QL04p010336, QL04p010354,
QL04p010420, QL04p040089, QL04p040145, QL04p052352, QL04p052540, QL04p053765, QL04p054390, QL04p095844, QL05p047111, QL05p057244, QL05p057250, QL05p065137, QL05p066405, QL05p067292, QL05p071991, QL06p013140, QL06p014836, QL06p038341, QL06p039368, QL07p001756, QL07p011297, QL07p011806, QL07p011817, QL07p011866, QL07p048184,
QL08p020461, QL08p050970, QL08p051028, QL08p054184, QL08p056497, QL08p060420, QL08p061847, QL08p061911, QL09p001043, QL09p009150, QL09p009162, QL09p049724, QL09p049747, QL10p000886, QL10p021433, QL10p023733, QL10p050520, QL11p029599, QL11p029759, QL11p029795, QL11p029869, QL11p043596, QL11p043716, QL11p043724, QL11p043734,
QL11p043747, QL11p045903, QL11p045949, QL11p045965, QL11p055774, QL12p008827, QL12p015432, QL12p019917, QL12p023782, QL12p023996, QL12p024107, QL12p028339, QL12p039501, QL93p2008_0005, QL93p2008_0028, RBL10, RBL15, RBL3, RBL5, S1P, SBT1.3, SCPL25, SCPL35, SDD1, SLP2,
SPPA, UNE17

Protein homeostasis > proteolysis > aspartic-type peptidase activities (139):
LOC115978249 QL09p026270 LOC115961483 LOC115952384 LOC115991861 QL04p052791 QL01p000618 QL02p018281 QL09p026391 LOC115977037 PCS1 QL06p051735 LOC115963936 QL06p014529 QL05p062941 LOC115974810 LOC115961436 QL06p051484 QL03p011674 LOC115960730 QL10p040553 QL03p025636 QL04p033493 LOC115977681 QL12p012322
QL09p023903 LOC115974033 QL09p044235 LOC115950552 QL93p0300_0010 QL02p018304 LOC115969838 LOC115958506 LOC115955498 LOC115954898 QL02p018372 QL06p003994 QL10p008858 LOC115962177 LOC115969492 QL09p026294 QL07p037308 QL03p025648 QL09p026406 LOC115976189 QL09p023846 LOC115974804 QL05p063054 QL09p053907 LOC115973896
LOC115983627 LOC115961485 QL10p026154 QL04p053075 QL04p069739 QL10p007909 QL10p044345 LOC115950992 LOC115961821 LOC115955495 LOC115985436 QL10p040580 QL06p050489 QL05p066154 QL08p060229 QL02p018140 LOC115975987 QL06p051626 QL04p033449 LOC115987484 QL09p053604 QL09p035288 LOC115962938 QL04p033484 QL06p051563
QL06p051675 LOC115970098 QL06p004080 QL04p064749 LOC115983605 LOC115961482 QL12p035780 QL09p044227 QL06p051580 QL02p018176 LOC115974805 QL03p061502 LOC115993563 QL09p031607 QL09p023982 QL01p000637 LOC115965759 LOC115972253 QL09p023823 QL03p004625 LOC115965950 ASPG1 QL04p064810 LOC115957719 QL06p051780
LOC115995286 QL06p051422 QL06p051557 LOC115985435 LOC115953875 LOC115962864 LOC115961820 LOC115991558 QL93p0186_0031 QL01p001873 LOC115953925 LOC115993641 LOC115958994 LOC115950460 QL03p006819 LOC115960155 LOC115961435 LOC115964303 LOC115986288 LOC115961480 LOC115984057 QL08p060495 QL03p012040 QL04p033509 QL08p009183
LOC115961817 QL10p024891 QL09p018433 LOC115987068 QL02p018426 LOC115980167 QL04p069757 LOC115979130 LOC115995041 QL02p018408 QL06p014567 LOC115961813 QL06p051774 QL07p037324

Protein homeostasis > proteolysis > threonine-type peptidase activities (4):
- GGT1 (gamma-glutamyl transpeptidase 1)
- GGT4 (gamma-glutamyl transpeptidase 4)
- QL06p033335
- QL06p033344

Protein homeostasis > proteolysis > metallopeptidase activities (95):
LOC115982537 LOC115993674 QL04p006412 LOC115987188 LOC115969204 LOC115950734 LOC115986613 QL07p037965 QL08p051863 QL93p1999_0046 FTSH6 ILL6 QL04p006404 LOC115984675 LOC115976218 QL07p004529 LOC115985178 LOC115954216 QL12p032548 LOC115982234 LOC115977517 QL09p019069 LOC115968677 QL02p000576 QL12p039198
LOC115973509 QL02p064832 QL02p000469 LOC115968646 LOC115977516 LOC115993634 QL02p037958 MAP1D QL02p005538 LOC115982985 LOC115976442 LOC115959852 QL02p040919 QL02p066387 LOC115958469 QL01p014133 VAR1 QL05p009209 LOC115982332 ATSTE24 LOC115974277 LOC115976505 QL07p037993 QL02p037460 QL07p025891
LOC115952719 LOC115954703 QL04p040000 QL93p1999_0076 LOC115993657 QL12p022862 QL03p027402 LOC115955075 QL05p009389 LOC115964053 QL12p039195 LOC115968637 MMP QL93p1999_0057 LOC115973064 QL06p019035 QL06p018898 FTSH4 LOC115953931 LOC115964406 LOC115959853 FTSH11 LOC115991797 LOC115964409 QL02p037946
QL06p037353 QL06p018857 LOC115993752 LOC115987410 LOC115968958 LOC115989572 LOC115995348 LOC115976174 LOC115977257 MAP1C LOC115972242 LOC115969975 QL02p037446 LOC115973510 LOC115993800 LOC115954417 LOC115954847 QL10p015940 LOC115955664 LOC115974619

Protein homeostasis > proteolysis > protease inhibitor activities (28):
LOC115960003, QL09p001687, QL04p088219, QL06p015901, LOC115952974, QL06p015886, LOC115960733, LOC115991022, CYSB, QL01p004168, QL06p027589, QL05p069289, LOC115980922, SERPIN1, LOC115990794, LOC115960694, LOC115962180, LOC115962789, LOC115960490, QL09p011646, LOC115960627, LOC115962269, QL06p015871, QL05p069211, QL06p015876,
QL05p058806, QL05p069213, QL04p088239
